A KEGG organism pathway
Organism: Staphylococcus devriesei (Prokaryotes > Bacteria > Bacilli > Staphylococcus)
Genes are placed on KEGG's reference pathway by orthology. The organism may not use every step.

## Reactions
  5-Oxopentanoate <=> Glutarate. 5-Oxopentanoate + NAD+ + H2O <=> Glutarate + NADH + H+ (R02401, EC 1.2.1.20). Catalysed by succinate-semialdehyde dehydrogenase / glutarate-semialdehyde dehydrogenase: Q2T90_06310.
  Acetoacetyl-CoA => Acetyl-CoA. 2 Acetyl-CoA <=> CoA + Acetoacetyl-CoA (R00238, EC 2.3.1.9). Catalysed by acetyl-CoA C-acetyltransferase: Q2T90_08160, Q2T90_05175.
  [Dihydrolipoyllysine-residue succinyltransferase] S-glutaryldihydrolipoyllysine => Glutaryl-CoA. Glutaryl-CoA + Enzyme N6-(dihydrolipoyl)lysine <=> CoA + [Dihydrolipoyllysine-residue succinyltransferase] S-glutaryldihydrolipoyllysine (R02571, EC 2.3.1.61). Catalysed by 2-oxoglutarate dehydrogenase E2 component (dihydrolipoamide succinyltransferase): odhB (Q2T90_00395).
  Enzyme N6-(dihydrolipoyl)lysine => Enzyme N6-(lipoyl)lysine. Enzyme N6-(dihydrolipoyl)lysine + NAD+ <=> Enzyme N6-(lipoyl)lysine + NADH + H+ (R07618, EC 1.8.1.4). Catalysed by dihydrolipoyl dehydrogenase: lpdA (Q2T90_10665), lpdA (Q2T90_00845).
  D-Lysine <=> 6-Amino-2-oxohexanoate. D-Lysine + 2-Oxo acid <=> 6-Amino-2-oxohexanoate + D-Amino acid (R02851, EC 2.6.1.21). Catalysed by D-alanine transaminase: dat (Q2T90_01885).
  4-Trimethylammoniobutanal => 4-Trimethylammoniobutanoate. 4-Trimethylammoniobutanal + NAD+ + H2O <=> 4-Trimethylammoniobutanoate + NADH + H+ (R03283, EC 1.2.1.3). Catalysed by aldehyde dehydrogenase (NAD+): Q2T90_03335, Q2T90_05030.

The pathway described above: Lysine degradation - Staphylococcus devriesei
KEGG pathway sdev00310
Class: Metabolism > Amino acid metabolism
